Pathway: Biosynthesis of various plant secondary metabolites - Vibrio alfacsensis
KEGG pathway vaf00999
Organism: Vibrio alfacsensis (Prokaryotes > Bacteria > other Gammaproteobacteria > Vibrio)
Genes are placed on KEGG's reference pathway by orthology. The organism may not use every step.
Class: Metabolism > Biosynthesis of other secondary metabolites

[Reactions]
* L-Methionine => S-Adenosyl-L-methionine. Orthophosphate + Diphosphate + S-Adenosyl-L-methionine <=> ATP + L-Methionine + H2O (R00177, EC 2.5.1.6). Catalysed by S-adenosylmethionine synthetase: metK (D1115_02550).
* cis-beta-D-Glucosyl-2-hydroxycinnamate => cis-2-Hydroxycinnamate. cis-beta-D-Glucosyl-2-hydroxycinnamate + H2O <=> cis-2-Hydroxycinnamate + D-Glucose (R04998, EC 3.2.1.21). Catalysed by beta-glucosidase: D1115_15785, D1115_15860.
* 3-Dehydroshikimate => 3,5-Dehydroshikimate. 3-Dehydroshikimate + NADP+ <=> 3,5-Dehydroshikimate + NADPH + H+ (R12885, EC 1.1.1.25). Catalysed by shikimate dehydrogenase: D1115_15060.
